Organism: Rosistilla oblonga. Proteins placed by automatic annotation (unreviewed entries).

Sub-pathway: (S)-tetrahydrodipicolinate from L-aspartate
Step 1 of 4: aspartate kinase (EC 2.7.2.4). Genes: lysC (Mal33_44380, A0A518IZA6)
  L-aspartate + ATP = 4-phospho-L-aspartate + ADP [RHEA:23776]
Step 2 of 4: aspartate-semialdehyde dehydrogenase (EC 1.2.1.11). Genes: asd (Mal33_07840, A0A518IP01)
  L-aspartate 4-semialdehyde + phosphate + NADP(+) = 4-phospho-L-aspartate + NADPH + H(+) [RHEA:24284]
Step 3 of 4: 4-hydroxy-tetrahydrodipicolinate synthase (EC 4.3.3.7). Genes: dapA_3 (Mal33_37390, A0A518IXB3)
  L-aspartate 4-semialdehyde + pyruvate = (2S,4S)-4-hydroxy-2,3,4,5-tetrahydrodipicolinate + H2O + H(+) [RHEA:34171]
Step 4 of 4: 4-hydroxy-tetrahydrodipicolinate reductase (EC 1.17.1.8). Genes: dapB (Mal33_08380, A0A518IP47)
  (S)-2,3,4,5-tetrahydrodipicolinate + NAD(+) + H2O = (2S,4S)-4-hydroxy-2,3,4,5-tetrahydrodipicolinate + NADH + H(+) [RHEA:35323]
  (S)-2,3,4,5-tetrahydrodipicolinate + NADP(+) + H2O = (2S,4S)-4-hydroxy-2,3,4,5-tetrahydrodipicolinate + NADPH + H(+) [RHEA:35331]

Sub-pathway: DL-2,6-diaminopimelate from LL-2,6-diaminopimelate
Step 1 of 1: diaminopimelate epimerase (EC 5.1.1.7). Genes: dapF (Mal33_43550, A0A518IZ24)
  (2S,6S)-2,6-diaminopimelate = meso-2,6-diaminopimelate [RHEA:15393]

Sub-pathway: L-lysine from DL-2,6-diaminopimelate
Step 1 of 1: diaminopimelate decarboxylase (EC 4.1.1.20). Genes: lysA_1 (Mal33_00040, A0A518ILX1)
  meso-2,6-diaminopimelate + H(+) = L-lysine + CO2 [RHEA:15101]

Pathway: L-lysine biosynthesis via DAP pathway (amino-acid biosynthesis) in Rosistilla oblonga.
